Organism: Intestinirhabdus alba. Proteins placed by automatic annotation (unreviewed entries).

Sub-pathway: lipid IV(A) from (3R)-3-hydroxytetradecanoyl-[acyl-carrier-protein] and UDP-N-acetyl-alpha-D-glucosamine
Step 1 of 6: acyl-[acyl-carrier-protein]--UDP-N-acetylglucosamine O-acyltransferase (EC 2.3.1.129). Genes: lpxA (GJV78_02715, A0A6L6IKG3)
  a (3R)-hydroxyacyl-[ACP] + UDP-N-acetyl-alpha-D-glucosamine = a UDP-3-O-[(3R)-3-hydroxyacyl]-N-acetyl-alpha-D-glucosamine + holo-[ACP] [RHEA:67812]
Step 2 of 6: UDP-3-O-acyl-N-acetylglucosamine deacetylase (EC 3.5.1.108). Genes: lpxC (GJV78_02330, A0A6L6IGU0)
  a UDP-3-O-[(3R)-3-hydroxyacyl]-N-acetyl-alpha-D-glucosamine + H2O = a UDP-3-O-[(3R)-3-hydroxyacyl]-alpha-D-glucosamine + acetate [RHEA:67816]
Step 3 of 6: UDP-3-O-(3-hydroxymyristoyl)glucosamine N-acyltransferase (EC 2.3.1.191). Genes: lpxD (GJV78_02705, A0A6L6IEM7)
  a UDP-3-O-[(3R)-3-hydroxyacyl]-alpha-D-glucosamine + a (3R)-hydroxyacyl-[ACP] = a UDP-2-N,3-O-bis[(3R)-3-hydroxyacyl]-alpha-D-glucosamine + holo-[ACP] + H(+) [RHEA:53836]
  UDP-3-O-[(3R)-3-hydroxytetradecanoyl]-alpha-D-glucosamine + (3R)-hydroxytetradecanoyl-[ACP] = UDP-2-N,3-O-bis[(3R)-3-hydroxytetradecanoyl]-alpha-D-glucosamine + holo-[ACP] + H(+) [RHEA:17817]
Step 4 of 6: UDP-2,3-diacylglucosamine diphosphatase (EC 3.6.1.54). Genes: lpxH (GJV78_00640, A0A6L6IDU5)
  UDP-2-N,3-O-bis[(3R)-3-hydroxytetradecanoyl]-alpha-D-glucosamine + H2O = 2-N,3-O-bis[(3R)-3-hydroxytetradecanoyl]-alpha-D-glucosaminyl 1-phosphate + UMP + 2 H(+) [RHEA:25213]
Step 5 of 6: lipid-A-disaccharide synthase (EC 2.4.1.182). Genes: lpxB (GJV78_02720, A0A6L6IGX4)
  a lipid X + a UDP-2-N,3-O-bis[(3R)-3-hydroxyacyl]-alpha-D-glucosamine = a lipid A disaccharide + UDP + H(+) [RHEA:67828]
  2-N,3-O-bis[(3R)-3-hydroxytetradecanoyl]-alpha-D-glucosaminyl 1-phosphate + UDP-2-N,3-O-bis[(3R)-3-hydroxytetradecanoyl]-alpha-D-glucosamine = lipid A disaccharide (E. coli) + UDP + H(+) [RHEA:22668]
Step 6 of 6: tetraacyldisaccharide 4'-kinase (EC 2.7.1.130). Genes: lpxK (GJV78_10930, A0A6L6IMG6)
  a lipid A disaccharide + ATP = a lipid IVA + ADP + H(+) [RHEA:67840]

Pathway: lipid IV(A) biosynthesis (glycolipid biosynthesis) in Intestinirhabdus alba.
